Pentose phosphate pathway in Methanohalophilus mahii DSM 5219

Class: Carbohydrate degradation. Proteins placed by automatic annotation (unreviewed entries).

Sub-pathway: D-ribose 5-phosphate from D-ribulose 5-phosphate (non-oxidative stage)
Step 1 of 1: ribose-5-phosphate isomerase (EC 5.3.1.6). Genes: rpiA (Mmah_0848, D5EB20)
  aldehydo-D-ribose 5-phosphate = D-ribulose 5-phosphate [RHEA:14657]
